Pathway: Ubiquitin mediated proteolysis - Monodelphis domestica (gray short-tailed opossum)
KEGG pathway mdo04120
Organism: Monodelphis domestica (gray short-tailed opossum) (Eukaryotes > Animals > Mammals > Didelphimorphia)
The steps and any description are KEGG's general ones. This genome's genes are matched to them by orthology.
Class: Genetic Information Processing > Folding, sorting and degradation

Protein ubiquitination plays an important role in eukaryotic cellular processes. It mainly functions as a signal for 26S proteasome dependent protein degradation. The addition of ubiquitin to proteins being degraded is performed by a reaction cascade consisting of three enzymes, named E1 (ubiquitin activating enzyme), E2 (ubiquitin conjugating enzyme), and E3 (ubiquitin ligase). Each E3 has specificity to its substrate, or proteins to be targeted by ubiquitination. Many E3s are discovered in eukaryotes and they are classified into four types: HECT type, U-box type, single RING-finger type, and multi-subunit RING-finger type. Multi-subunit RING-finger E3s are exemplified by cullin-Rbx E3s and APC/C. They consist of a RING-finger-containing subunit (RBX1 or RBX2) that functions to bind E2s, a scaffold-like cullin molecule, adaptor proteins, and a target recognizing subunit that binds substrates.

Genes:
ANAPC16 (100009794): anaphase promoting complex subunit 16 [K25229]
UBE2I (100009846): ubiquitin conjugating enzyme E2 I [K10577]
TRAF6 (100010055): TNF receptor associated factor 6 [K03175; EC 2.3.2.27]
FZR1 (100010404): fizzy/cell division cycle 20 related 1 [K03364]
HUWE1 (100010537): HECT, UBA and WWE domain containing 1, E3 ubiquitin protein ligase [K10592; EC 2.3.2.26]
TRIM37 (100010737): tripartite motif containing 37 [K10608; EC 2.3.2.27]
100010741: baculoviral IAP repeat-containing protein 2-like [K16060]
BIRC2 (100010782): baculoviral IAP repeat-containing protein 2 [K16060]
HERC4 (100010813): HECT and RLD domain containing E3 ubiquitin protein ligase 4 [K10615; EC 2.3.2.26]
UBA2 (100011012): ubiquitin like modifier activating enzyme 2 [K10685; EC 6.2.1.45]
UBE2R2 (100011407): ubiquitin conjugating enzyme E2 R2 [K02207; EC 2.3.2.23]
100011673: ubiquitin-conjugating enzyme E2 N-like [K10580; EC 2.3.2.23]
UBA3 (100011849): ubiquitin like modifier activating enzyme 3 [K10686; EC 6.2.1.64]
UBE2N (100011853): ubiquitin conjugating enzyme E2 N [K10580; EC 2.3.2.23]
UBE2A (100011856): ubiquitin conjugating enzyme E2 [K10573; EC 2.3.2.23]
CBLB (100011932): Cbl proto-oncogene [K04707, K22517; EC 2.3.2.27, 2.3.2.27]
HERC2 (100012223): E3 ubiquitin-protein ligase HERC2 [K10595; EC 2.3.2.26]
UBE2Q2 (100012311): ubiquitin conjugating enzyme E2 Q2 [K10582; EC 2.3.2.23]
UBA52 (100012532): ubiquitin A-52 residue ribosomal protein fusion product 1 [K02927]
KEAP1 (100012710): kelch like ECH associated protein 1 [K10456]
TRIM32 (100012777): tripartite motif containing 32 [K10607; EC 2.3.2.27]
PIAS3 (100012780): protein inhibitor of activated STAT 3 [K16064; EC 2.3.2.-]
UBA1 (100012835): ubiquitin like modifier activating enzyme 1 [K03178; EC 6.2.1.45]
ANAPC4 (100012855): anaphase promoting complex subunit 4 [K03351]
UBE2G2 (100012869): ubiquitin conjugating enzyme E2 G2 [K04555; EC 2.3.2.23]
UBA6 (100012977): ubiquitin like modifier activating enzyme 6 [K10699; EC 6.2.1.45]
UBE3A (100013023): ubiquitin protein ligase E3A [K10587; EC 2.3.2.26]
ANAPC15 (100013043): anaphase promoting complex subunit 15 [K25228]
CUL1 (100013348): cullin 1 [K03347]
RBX1 (100013521): ring-box 1 [K03868; EC 2.3.2.32]
DET1 (100013553): de-etiolated homolog 1 (Arabidopsis) [K10571]
UBE2D1 (100013744): ubiquitin conjugating enzyme E2 D1 [K06689; EC 2.3.2.23]
RNF7 (100013833): ring finger protein 7 [K10611]
TRIP12 (100014089): thyroid hormone receptor interactor 12 [K10590; EC 2.3.2.26]
UBE2G1 (100014313): ubiquitin conjugating enzyme E2 G1 [K10575; EC 2.3.2.23]
UBE2D3 (100014364): ubiquitin conjugating enzyme E2 D3 [K06689; EC 2.3.2.23]
UBE2B (100014677): ubiquitin conjugating enzyme E2 [K10574; EC 2.3.2.23]
SKP1 (100014810): S-phase kinase associated protein 1 [K03094]
CUL3 (100015239): cullin 3 [K03869]
KLHL13 (100015280): kelch like family member 13 [K10447]
SMURF1 (100015651): SMAD specific E3 ubiquitin protein ligase 1 [K04678; EC 2.3.2.26]
ANAPC5 (100015868): anaphase promoting complex subunit 5 [K03352]
HERC3 (100015909): HECT and RLD domain containing E3 ubiquitin protein ligase 3 [K10614; EC 2.3.2.26]
CDC16 (100016016): cell division cycle 16 [K03353]
DDB2 (100016157): damage specific DNA binding protein 2 [K10140]
ANAPC13 (100016215): anaphase promoting complex subunit 13 [K12456]
UBE2C (100016483): ubiquitin conjugating enzyme E2 [K06688; EC 2.3.2.23]
CUL4A (100016493): cullin 4A [K10609]
SIAH1 (100016498): siah E3 ubiquitin protein ligase 1 [K04506; EC 2.3.2.27]
PPIL2 (100016525): peptidylprolyl isomerase like 2 [K10598; EC 5.2.1.8]
SAE1 (100016572): SUMO1 activating enzyme subunit 1 [K10684; EC 6.2.1.45]
XIAP (100016651): X-linked inhibitor of apoptosis [K04725; EC 2.3.2.27]
UBE3C (100016776): ubiquitin protein ligase E3C [K10589; EC 2.3.2.26]
CDC34 (100016923): cell division cycle 34 [K02207; EC 2.3.2.23]
STUB1 (100016998): STIP1 homology and U-box containing protein 1 [K09561; EC 2.3.2.27]
HERC1 (100017074): HECT and RLD domain containing E3 ubiquitin protein ligase family member 1 [K10594; EC 2.3.2.26]
SYVN1 (100017483): synoviolin 1 [K10601; EC 2.3.2.27]
UBE2J2 (100017913): ubiquitin conjugating enzyme E2 J2 [K04554; EC 2.3.2.23]
UBE2QL1 (100017992): ubiquitin conjugating enzyme E2 Q family like 1 [K10582; EC 2.3.2.23]
FBXO4 (100018021): F-box protein 4 [K10291]
CUL2 (100018154): cullin 2 [K03870]
MID1 (100018227): midline 1 [K08285; EC 2.3.2.27]
PIAS2 (100018269): protein inhibitor of activated STAT 2 [K16063; EC 2.3.2.-]
ELOB (100018279): elongin [K03873]
FBXO2 (100018509): F-box protein 2 [K10099]
RHOBTB1 (100018851): Rho related BTB domain containing 1 [K07868]
ANAPC10 (100019010): anaphase promoting complex subunit 10 [K03357]
MGRN1 (100019390): mahogunin ring finger 1 [K10604; EC 2.3.2.27]
UBE2E3 (100019977): ubiquitin conjugating enzyme E2 E3 [K20217; EC 2.3.2.23]
NEDD4 (100020178): neural precursor cell expressed, developmentally down-regulated 4, E3 ubiquitin protein ligase [K10591; EC 2.3.2.26]
UBE2H (100020206): ubiquitin conjugating enzyme E2 H [K10576; EC 2.3.2.23]
CUL4B (100020368): cullin 4B [K10609]
ANAPC7 (100020392): anaphase promoting complex subunit 7 [K03354]
SKP2 (100020421): S-phase kinase associated protein 2 [K03875]
WWP2 (100020484): WW domain containing E3 ubiquitin protein ligase 2 [K05630; EC 2.3.2.26]
UBE2Q1 (100020755): ubiquitin conjugating enzyme E2 Q1 [K10582; EC 2.3.2.23]
UBE2Z (100021140): ubiquitin conjugating enzyme E2 Z [K10585; EC 2.3.2.23]
100021198: polyubiquitin-C [K08770]
MDM2 (100021398): MDM2 proto-oncogene [K06643; EC 2.3.2.27]
COP1 (100021432): ring finger and WD repeat domain 2 [K10143; EC 2.3.2.27]
100021792: DNA damage-binding protein 2-like [K10140]
UBE2K (100021920): ubiquitin conjugating enzyme E2 K [K04649; EC 2.3.2.23]
NEDD4L (100022149): neural precursor cell expressed, developmentally down-regulated 4-like, E3 ubiquitin protein ligase [K13305; EC 2.3.2.26]
PIAS4 (100022245): protein inhibitor of activated STAT 4 [K16065; EC 2.3.2.27]
FBXW8 (100023212): F-box and WD repeat domain containing 8 [K10264]
ANAPC2 (100023440): anaphase promoting complex subunit 2 [K03349]
UBE2F (100023491): ubiquitin conjugating enzyme E2 F (putative) [K10687; EC 2.3.2.34]
CBLC (100023698): Cbl proto-oncogene [K22518; EC 2.3.2.27]
RCHY1 (100024151): ring finger and CHY zinc finger domain containing 1 [K10144; EC 2.3.2.27]
VHL (100024305): von Hippel-Lindau tumor suppressor [K03871]
UBE4B (100024477): ubiquitination factor E4B [K10597; EC 2.3.2.27]
UBE2E2 (100024546): ubiquitin-conjugating enzyme E2 E2 [K20217; EC 2.3.2.23]
CDC23 (100024960): cell division cycle 23 [K03355]
UBE4A (100025132): ubiquitination factor E4A [K10596; EC 2.3.2.27]
NHLRC1 (100025259): NHL repeat containing E3 ubiquitin protein ligase 1 [K10602; EC 2.3.2.27]
CDC27 (100025278): cell division cycle 27 [K03350]
BIRC7 (100025295): baculoviral IAP repeat containing 7 [K16061]
UBE2L6 (100025425): ubiquitin conjugating enzyme E2 L6 [K04553; EC 2.3.2.23]
ANAPC11 (100025534): anaphase promoting complex subunit 11 [K03358]
UBE2D2 (100025703): ubiquitin conjugating enzyme E2 D2 [K06689; EC 2.3.2.23]
UBE2J1 (100025732): ubiquitin conjugating enzyme E2 J1 [K10578; EC 2.3.2.23]
PIAS1 (100025757): protein inhibitor of activated STAT 1 [K04706; EC 2.3.2.-]
UBE2D4 (100025846): ubiquitin conjugating enzyme E2 D4 (putative) [K06689; EC 2.3.2.23]
AIRE (100025870): autoimmune regulator [K10603]
SOCS3 (100026656): suppressor of cytokine signaling 3 [K04696]
UBOX5 (100026714): U-box domain containing 5 [K10600; EC 2.3.2.27]
PRPF19 (100027038): pre-mRNA processing factor 19 [K10599; EC 2.3.2.27]
BIRC6 (100027051): baculoviral IAP repeat containing 6 [K10586; EC 2.3.2.23]
100027066: kelch-like protein 9 [K10447]
100027105: kelch-like protein 9 [K10447]
DDB1 (100027158): damage specific DNA binding protein 1 [K10610]
100027495: fizzy-related protein homolog [K03364]
UBE2L3 (100027828): ubiquitin conjugating enzyme E2 L3 [K04552; EC 2.3.2.23]
ELOC (100028060): elongin [K03872]
UBA7 (100028084): ubiquitin like modifier activating enzyme 7 [K10698; EC 6.2.1.45]
UBE2W (100028124): ubiquitin conjugating enzyme E2 W [K10688; EC 2.3.2.23, 2.3.2.25]
UBE3B (100028483): ubiquitin protein ligase E3B [K10588; EC 2.3.2.26]
WWP1 (100029107): WW domain containing E3 ubiquitin protein ligase 1 [K05633; EC 2.3.2.26]
100029233: E3 SUMO-protein ligase PIAS2-like [K16063; EC 2.3.2.-]
PML (100029464): promyelocytic leukemia [K10054; EC 2.3.2.-]
BTRC (100029508): beta-transducin repeat containing E3 ubiquitin protein ligase [K03362]
SMURF2 (100029596): SMAD specific E3 ubiquitin protein ligase 2 [K04678; EC 2.3.2.26]
RHOBTB2 (100030651): Rho related BTB domain containing 2 [K07868]
UBR5 (100030880): ubiquitin protein ligase E3 component n-recognin 5 [K10593; EC 2.3.2.26]
ANAPC1 (100031108): anaphase promoting complex subunit 1 [K03348]
FBXW11 (100031160): F-box and WD repeat domain containing 11 [K03362]
CBL (100031184): Cbl proto-oncogene [K04707; EC 2.3.2.27]
UBE2E1 (100031458): ubiquitin conjugating enzyme E2 E1 [K20217; EC 2.3.2.23]
RPS27A (100032038): ribosomal protein S27a [K02977]
MAP3K1 (100032065): mitogen-activated protein kinase kinase kinase 1 [K04416; EC 2.7.11.25]
ERCC8 (100032223): ERCC excision repair 8, CSA ubiquitin ligase complex subunit [K10570]
ITCH (100032356): itchy E3 ubiquitin protein ligase [K05632; EC 2.3.2.26]
CUL5 (100032484): cullin 5 [K10612]
PRKN (100032502): parkin RBR E3 ubiquitin protein ligase [K04556; EC 2.3.2.31]
UBE2S (100032761): ubiquitin conjugating enzyme E2 S [K10583; EC 2.3.2.23]
FANCL (100033325): Fanconi anemia complementation group L [K10606; EC 2.3.2.27]
100616780: suppressor of cytokine signaling 1-like [K04694]
FBXW7 (100617365): F-box and WD repeat domain containing 7 [K10260]
UBE2O (100619214): ubiquitin conjugating enzyme E2 O [K10581; EC 2.3.2.24]
100619355: ubiquitin [K02927]
103092729: kelch-like protein 9 [K10447]
103092862: E3 ubiquitin-protein ligase Mdm2-like [K06643; EC 2.3.2.27]
UBE2U (103096205): ubiquitin conjugating enzyme E2 U (putative) [K10584; EC 2.3.2.23]
BRCA1 (554178): BRCA1, DNA repair associated [K10605; EC 2.3.2.27]

Related pathways:
Proteasome
